IMP biosynthesis via salvage pathway in Paraclostridium bifermentans

Class: Purine metabolism. Proteins placed by automatic annotation (unreviewed entries).

Sub-pathway: IMP from hypoxanthine
Step 1 of 1: hypoxanthine phosphoribosyltransferase (EC 2.4.2.8). Genes: hpt (D4A35_08510, A0A1X2JGS4)
  IMP + diphosphate = hypoxanthine + 5-phospho-alpha-D-ribose 1-diphosphate [RHEA:17973]
  GMP + diphosphate = guanine + 5-phospho-alpha-D-ribose 1-diphosphate [RHEA:25424]
Step 1 of 1: hypoxanthine phosphoribosyltransferase (EC 2.4.2.8). Genes: hpt (D4A35_13625, A0A1X2JJ65)
  GMP + diphosphate = guanine + 5-phospho-alpha-D-ribose 1-diphosphate [RHEA:25424]
  IMP + diphosphate = hypoxanthine + 5-phospho-alpha-D-ribose 1-diphosphate [RHEA:17973]
